1,6-anhydro-N-acetylmuramate degradation in Alginatibacterium sediminis

Class: Amino-sugar metabolism. Proteins placed by automatic annotation (unreviewed entries).

Member: anhydro-N-acetylmuramic acid kinase (EC 2.7.1.170). Genes: anmK (DBZ36_15745, A0A420E8R8)
  1,6-anhydro-N-acetyl-beta-muramate + ATP + H2O = N-acetyl-D-muramate 6-phosphate + ADP + H(+) [RHEA:24952]
